Organism: Cystobacter fuscus DSM 52655, genome GCF_002305875.1 (Myxococcota); 1 of 6 orthologous groups of one pathway present.

- ChiX, Type X secretion system peptidoglycan hydrolase component ChiX (COG6078): CYFUS_RS15015 (WP_232537564.1, 248 aa), CYFUS_RS39525 (WP_157758923.1, 1483 aa)
Not found in this genome: ChiW (COG6077), ChiY (COG6079), ChiZ (COG6080), LydA (COG6081), ZliS (COG3926)

Pathway or system: Type X secretion system.
